Nucleotide Metabolism in Mycobacterium setense DSM 45070
Subsystem of EMBL GEMs Mycobacterium setense DSM 45070, a genome-scale metabolic model of Mycobacterium setense DSM 45070. It holds 3 reactions and 3 genes.
The model file names no subsystems; reactions are grouped by the subsystem or pathway that their identifiers have in BiGG, VMH, KEGG or MetaCyc, so a group may be only a fragment of its pathway.

1. Adenylate kinase (Inorganic triphosphate) (ADK2), EC 2.7.4.3
   AMP + Inorganic triphosphate <=> ADP + Diphosphate  (cytosol)
   Genes: WP_039315643.1

2. CTP synthase  NH3 (CTPS1), EC 6.3.4.2
   ATP + Ammonium + UTP => ADP + CTP + 2 H+ + Phosphate  (cytosol)
   Genes: WP_039380323.1

3. 5-Methylcytosine aminohydrolase (MCSNAH), EC 3.5.4.1
   H+ + H2O + 5-Methylcytosine <=> Ammonium + Thymine  (cytosol)
   Genes: WP_039326095.1

Genes: WP_039315643.1, WP_039380323.1, WP_039326095.1